EMBL GEMs Desulfoplanes formicivorans Pf12B: Folate Metabolism
Organism: Desulfoplanes formicivorans Pf12B
8 reactions and 5 genes.
The model file names no subsystems; reactions are grouped by the subsystem or pathway that their identifiers have in BiGG, VMH, KEGG or MetaCyc, so a group may be only a fragment of its pathway.

- 2-Amino-4-hydroxy-6-(erythro-1,2,3-trihydroxypropyl)dihydropteridine triphosphate + 3 H2O → Dihydroneopterin + 2 H+ + 3 Phosphate in the cytosol. Alkaline phosphatase  Dihydroneopterin (EC 3.1.3.1), encoded by WP_069859077.1.
- ATP + Formate + 5,6,7,8-Tetrahydrofolate → 10-Formyltetrahydrofolate + ADP + Phosphate in the cytosol. Formate-tetrahydrofolate ligase (EC 6.3.4.3), encoded by WP_083254374.1.
- H2O + 5,10-Methenyltetrahydrofolate ⇌ 10-Formyltetrahydrofolate + H+ in the cytosol. Methenyltetrahydrofolate cyclohydrolase (EC 3.5.4.9), encoded by WP_069857447.1 or WP_083254374.1.
- Glycolaldehyde + H2O + NAD+ → Glycolate + 2 H+ + NADH in the cytosol. Glycolaldehyde dehydrogenase (EC 1.2.1.21), no gene assigned.
- ATP + 2 Amino 4 hydroxy 6 hydroxymethyl 7 8 dihydropteridine → AMP + H+ + 2 Amino 4 hydroxy 6 hydroxymethyl 7 8 dihydropteridine diphosphate in the cytosol. 2-amino-4-hydroxy-6-hydroxymethyldihydropteridine diphosphokinase, encoded by WP_069859529.1.
- 4-Aminobenzoate + 2 Amino 4 hydroxy 6 hydroxymethyl 7 8 dihydropteridine diphosphate → Dihydropteroate + Diphosphate in the cytosol. Dihydropteroate synthase (EC 2.5.1.15), encoded by WP_088178298.1.
- 5,10-Methylenetetrahydrofolate + NADP+ ⇌ 5,10-Methenyltetrahydrofolate + NADPH in the cytosol. Methylenetetrahydrofolate dehydrogenase (NADP) (EC 1.5.1.5), encoded by WP_069857447.1 or WP_083254374.1.
- 2 H+ + 5,10-Methylenetetrahydrofolate + NADPH → 5-Methyltetrahydrofolate + NADP+ in the cytosol. 5 10 methylenetetrahydrofolatereductase  NADPH (EC 1.5.1.20), no gene assigned.

Genes: WP_069859077.1, WP_088178298.1, WP_083254374.1, WP_069859529.1, WP_069857447.1